# Oxidative phosphorylation - Rhizobium anhuiense bv. trifolii
KEGG pathway raw00190
Organism: Rhizobium anhuiense bv. trifolii (Prokaryotes > Bacteria > Alphaproteobacteria > Rhizobium)
Genes are placed on KEGG's reference pathway by orthology. The organism may not use every step.
Class: Metabolism > Energy metabolism

Reactions:
- Succinate + Quinone => Fumarate + Hydroquinone. Quinone + Succinate <=> Hydroquinone + Fumarate (R02164, EC 1.3.5.1). Catalysed by succinate dehydrogenase flavoprotein subunit: sdhA (NE851_31515); succinate dehydrogenase iron-sulfur subunit: NE851_31510; succinate dehydrogenase cytochrome b subunit: sdhC (NE851_31525); succinate dehydrogenase membrane anchor subunit: sdhD (NE851_31520).
- Ubiquinone + NADH + H+ => Ubiquinol + NAD+. Ubiquinone + NADH + H+ + 4 H+ <=> Ubiquinol + NAD+ + 4 H+ (R11945, EC 7.1.1.2). Catalysed by NADH-quinone oxidoreductase subunit A: NE851_18280; NADH-quinone oxidoreductase subunit B: NE851_18285; NADH-quinone oxidoreductase subunit C: NE851_18290; NADH-quinone oxidoreductase subunit D: NE851_18295; NADH-quinone oxidoreductase subunit E: NE851_18305, NE851_18315; NADH-quinone oxidoreductase subunit F: nuoF (NE851_18310); NADH-quinone oxidoreductase subunit G: nuoG (NE851_18320); NADH-quinone oxidoreductase subunit H: nuoH (NE851_18325); NADH-quinone oxidoreductase subunit I: nuoI (NE851_18330); NADH-quinone oxidoreductase subunit J: NE851_18335; NADH-quinone oxidoreductase subunit K: nuoK (NE851_18340); NADH-quinone oxidoreductase subunit L: nuoL (NE851_18345); NADH-quinone oxidoreductase subunit M: NE851_18350; NADH-quinone oxidoreductase subunit N: nuoN (NE851_18355).

Other genes on the map:
- NE851_25500: NAD(P)/FAD-dependent oxidoreductase [K03885; EC 1.6.5.9]
- petA (NE851_26895): ubiquinol-cytochrome c reductase iron-sulfur subunit [K00411; EC 7.1.1.8]
- NE851_26890: cytochrome b N-terminal domain-containing protein [K00412]
- NE851_26885: cytochrome c1 [K00413]
- NE851_15005: heme o synthase [K02257; EC 2.5.1.141]
- cyoD (NE851_02845): cytochrome o ubiquinol oxidase subunit IV [K02300]
- NE851_24670: cytochrome C oxidase subunit IV family protein [K02277; EC 7.1.1.9]
- NE851_15020: cytochrome c oxidase subunit 3 [K02276; EC 7.1.1.9]
- NE851_24675: heme-copper oxidase subunit III family protein [K02276; EC 7.1.1.9]
- NE851_24680: cytochrome c oxidase subunit 3 [K02276; EC 7.1.1.9]
- ctaD (NE851_15000): cytochrome c oxidase subunit I [K02274; EC 7.1.1.9]
- ctaD (NE851_24685): cytochrome c oxidase subunit I [K02274; EC 7.1.1.9]
- coxB (NE851_14995): cytochrome c oxidase subunit II [K02275; EC 7.1.1.9]
- NE851_24690: cytochrome c oxidase subunit II [K02275; EC 7.1.1.9]
- NE851_15015: cytochrome c oxidase assembly protein [K02258]
- NE851_18115: COX15/CtaA family protein [K02259; EC 1.17.99.9]
- ccoN (NE851_07050): cytochrome-c oxidase, cbb3-type subunit I [K00404; EC 7.1.1.9]
- ccoN (NE851_10375): cytochrome-c oxidase, cbb3-type subunit I [K00404; EC 7.1.1.9]
- ccoO (NE851_07045): cytochrome-c oxidase, cbb3-type subunit II [K00405]
- ccoO (NE851_10370): cytochrome-c oxidase, cbb3-type subunit II [K00405]
- NE851_10365: CcoQ/FixQ family Cbb3-type cytochrome c oxidase assembly chaperone [K00407]
- ccoP (NE851_07035): cytochrome-c oxidase, cbb3-type subunit III [K00406]
- ccoP (NE851_10360): cytochrome-c oxidase, cbb3-type subunit III [K00406]
- cyoC (NE851_02850): cytochrome o ubiquinol oxidase subunit III [K02299]
- cyoB (NE851_02855): cytochrome o ubiquinol oxidase subunit I [K02298; EC 7.1.1.3]
- cyoA (NE851_02860): ubiquinol oxidase subunit II [K02297; EC 7.1.1.3]
- NE851_04235: cytochrome ubiquinol oxidase subunit I [K00425; EC 7.1.1.7]
- cydB (NE851_04230): cytochrome d ubiquinol oxidase subunit II [K00426; EC 7.1.1.7]
- cydX (NE851_04225): cytochrome bd-I oxidase subunit CydX [K00424; EC 7.1.1.7]
- NE851_10685: cytochrome c family protein [K08738]
- NE851_24695: cytochrome c family protein [K08738]
- atpA (NE851_31345): F0F1 ATP synthase subunit alpha [K02111; EC 7.1.2.2, 7.2.2.1]
- atpD (NE851_31335): F0F1 ATP synthase subunit beta [K02112; EC 7.1.2.2, 7.2.2.1]
- NE851_31340: F0F1 ATP synthase subunit gamma [K02115]
- NE851_31350: F0F1 ATP synthase subunit delta [K02113]
- NE851_31325: F0F1 ATP synthase subunit epsilon [K02114]
- NE851_14560: F0F1 ATP synthase subunit A [K02108]
- NE851_14570: F0F1 ATP synthase subunit B [K02109]
- NE851_14575: F0F1 ATP synthase subunit B [K02109]
- NE851_14565: F0F1 ATP synthase subunit C [K02110]
- ppa (NE851_31715): inorganic diphosphatase [K01507; EC 3.6.1.1]
- NE851_17780: RNA degradosome polyphosphate kinase [K00937; EC 2.7.4.1]
- ppk2 (NE851_06845): polyphosphate kinase 2 [K22468; EC 2.7.4.34]
- ppk2 (NE851_12640): polyphosphate kinase 2 [K22468; EC 2.7.4.34]
- ppk2 (NE851_23805): polyphosphate kinase 2 [K22468; EC 2.7.4.34]

Modules complete in this genome:
- Cytochrome c oxidase, cbb3-type (M00156)
- Cytochrome bd ubiquinol oxidase (M00153)
- NADH:quinone oxidoreductase, prokaryotes (M00144)
- Succinate dehydrogenase, prokaryotes (M00149)
- Cytochrome bc1 complex respiratory unit (M00151)
- Cytochrome c oxidase, prokaryotes (M00155)
- Cytochrome o ubiquinol oxidase (M00417)
- F-type ATPase, prokaryotes and chloroplasts (M00157)
